Fatty Acid Metabolism in Desulfotomaculum ferrireducens GSS09
Subsystem of EMBL GEMs Desulfotomaculum ferrireducens GSS09, a genome-scale metabolic model of Desulfotomaculum ferrireducens GSS09. It holds 4 reactions.
The model file names no subsystems; reactions are grouped by the subsystem or pathway that their identifiers have in BiGG, VMH, KEGG or MetaCyc, so a group may be only a fragment of its pathway.

1. FAO10
   ATP + 9 CoA + 7 FAD + 8 H2O + 8 NAD+ + Octadecenoate (n-C18:1) -> 9 Acetyl-CoA + AMP + 7 FADH2 + 8 H+ + 8 NADH + Diphosphate  (cytosol)

2. FAO11
   ATP + 8 CoA + 6 FAD + 7 H2O + Hexadecenoate (n-C16:1) + 7 NAD+ -> 8 Acetyl-CoA + AMP + 6 FADH2 + 7 H+ + 7 NADH + Diphosphate  (cytosol)

3. Fatty acid oxidation (n-C16:0)
   ATP + 8 CoA + 7 FAD + 7 H2O + Hexadecanoate (n-C16:0) + 7 NAD+ -> 8 Acetyl-CoA + AMP + 7 FADH2 + 7 H+ + 7 NADH + Diphosphate  (cytosol)

4. Fatty acid oxidation (octadecanoate)
   ATP + 9 CoA + 8 FAD + 8 H2O + 8 NAD+ + Octadecanoate (n-C18:0) -> 9 Acetyl-CoA + AMP + 8 FADH2 + 8 H+ + 8 NADH + Diphosphate  (cytosol)